EMBL GEMs Chryseobacterium arachidis DSM 27619: Glycolysis / Gluconeogenesis
Organism: Chryseobacterium arachidis DSM 27619
21 reactions and 25 genes.
The model file names no subsystems; reactions are grouped by the subsystem or pathway that their identifiers have in BiGG, VMH, KEGG or MetaCyc, so a group may be only a fragment of its pathway.

1. Alcohol dehydrogenase (ethanol, NADP), EC 1.1.1.1, 1.1.1.184, 1.1.1.2
   Ethanol + NADP+ <=> Acetaldehyde + H+ + NADPH  (cytosol)
   Genes: WP_072953652.1 or WP_072955448.1 or WP_083531724.1

2. Enolase, EC 4.2.1.11
   D-Glycerate 2-phosphate <=> H2O + Phosphoenolpyruvate  (cytosol)
   Genes: WP_072953540.1

3. Pyruvate kinase, EC 2.7.1.40
   ADP + H+ + Phosphoenolpyruvate => ATP + Pyruvate  (cytosol)
   Genes: WP_072955619.1

4. Glucose-1-phosphatase, EC 3.1.3.10
   D-Glucose 1-phosphate + H2O => D-Glucose + Phosphate  (periplasm)
   Genes: WP_072956219.1

5. Glycine-cleavage complex, EC 1.8.1.4
   NAD+ + Dihydrolipolprotein => H+ + NADH + Lipoylprotein  (cytosol)
   Genes: WP_072956348.1

6. Phosphoglycerate mutase, EC 5.4.2.12
   D-Glycerate 2-phosphate <=> 3-Phospho-D-glycerate  (cytosol)
   Genes: WP_072957357.1 or WP_072958231.1 or WP_072959236.1

7. Phosphoglycerate kinase, EC 2.7.2.3
   3-Phospho-D-glycerate + ATP <=> 3-Phospho-D-glyceroyl phosphate + ADP  (cytosol)
   Genes: WP_072962947.1

8. Glyceraldehyde-3-phosphate dehydrogenase, EC 1.2.1.59
   Glyceraldehyde 3-phosphate + NAD+ + Phosphate <=> 3-Phospho-D-glyceroyl phosphate + H+ + NADH  (cytosol)
   Genes: WP_072955044.1 or WP_072963572.1

9. Fructose 6-phosphate aldolase, EC 4.1.2
   D-Fructose 6-phosphate <=> Dihydroxyacetone + Glyceraldehyde 3-phosphate  (cytosol)

10. Fructose-bisphosphate aldolase, EC 4.1.2.13
   D-Fructose 1,6-bisphosphate <=> Dihydroxyacetone phosphate + Glyceraldehyde 3-phosphate  (cytosol)
   Genes: WP_072962345.1

11. Triose-phosphate isomerase, EC 5.3.1.1
   Dihydroxyacetone phosphate <=> Glyceraldehyde 3-phosphate  (cytosol)
   Genes: WP_072952884.1 or WP_072962947.1

12. Fructose-bisphosphatase, EC 3.1.3.11
   D-Fructose 1,6-bisphosphate + H2O => D-Fructose 6-phosphate + Phosphate  (cytosol)
   Genes: WP_072964244.1

13. Phosphofructokinase, EC 2.7.1.11
   ATP + D-Fructose 6-phosphate => ADP + D-Fructose 1,6-bisphosphate + H+  (cytosol)
   Genes: WP_072955041.1

14. Glucose-6-phosphate isomerase, EC 5.3.1.9
   D-Glucose 6-phosphate <=> D-Fructose 6-phosphate  (cytosol)
   Genes: WP_072958413.1

15. Glucose-6-phosphate phosphatase, EC 3.1.3.9
   D-Glucose 6-phosphate + H2O => D-Glucose + Phosphate  (cytosol)
   Genes: WP_072959465.1

16. Hexokinase (D-glucose:ATP), EC 2.7.1.2
   ATP + D-Glucose => ADP + D-Glucose 6-phosphate + H+  (cytosol)
   Genes: WP_072963710.1 or WP_072963905.1

17. 1,4-alpha-glucan branching enzyme (glycogen -> bglycogen), EC 2.4.1.18
   Glycogen => Branching glycogen  (cytosol)
   Genes: WP_072956228.1

18. Glycogen debranching enzyme (bglycogen -> glycogen), EC 2.4.1.18
   Branching glycogen => Glycogen  (cytosol)

19. Glycogen phosphorylase
   Glycogen + Phosphate => D-Glucose 1-phosphate  (cytosol)
   Genes: WP_072956228.1 or WP_072957855.1

20. Glucose-1-phosphate adenylyltransferase, EC 2.7.7.27
   ATP + D-Glucose 1-phosphate + H+ => ADPglucose + Diphosphate  (cytosol)
   Genes: WP_072956219.1

21. Glycogen synthase (ADPGlc), EC 2.4.1.21
   ADPglucose => ADP + Glycogen + H+  (cytosol)
   Genes: WP_072953422.1 or WP_072956225.1